# Protein homeostasis > ubiquitin-proteasome system > ubiquitin-fold protein deconjugation > UFM deconjugation

Organism: Oryza sativa ssp. indica
Source: MapMan bin assignment (PLAZA 5.0)

Protein homeostasis > ubiquitin-proteasome system > ubiquitin-fold protein deconjugation > UFM deconjugation > UFM1-specific protease (1):
OsR498G1221325900.01

Identifier: 19.2.3.4
Parent bin: Protein homeostasis > ubiquitin-proteasome system > ubiquitin-fold protein deconjugation
Child terms with annotated genes: Protein homeostasis > ubiquitin-proteasome system > ubiquitin-fold protein deconjugation > UFM deconjugation > UFM1-specific protease (1)
